Clusters of the STRING functional association network
Organism: Dictyostelium purpureum
Each line gives the genes, then the name.

F0Z800_DICPU, F0Z958_DICPU, F0ZA26_DICPU, F0ZAD0_DICPU, F0ZAQ5_DICPU, F0ZAR4_DICPU, F0ZAW3_DICPU, F0ZBM8_DICPU, F0ZC08_DICPU, F0ZCB8_DICPU, F0ZDU1_DICPU, F0ZFF7_DICPU, F0ZFW1_DICPU, F0ZI44_DICPU, F0ZJT8_DICPU, F0ZKF5_DICPU, F0ZLV0_DICPU, F0ZP45_DICPU, F0ZP55_DICPU, F0ZRN7_DICPU, F0ZSF0_DICPU, F0ZSK1_DICPU, F0ZSK7_DICPU, F0ZT07_DICPU, F0ZTJ9_DICPU, F0ZUB6_DICPU, F0ZUT6_DICPU, F0ZVP5_DICPU, F0ZVY7_DICPU, F0ZWU1_DICPU, F0ZX11_DICPU, F1A0T6_DICPU, F1A0T7_DICPU, F1A2R1_DICPU, F1A2Z2_DICPU, F1A4D8_DICPU, F1A524_DICPU, F1A5L2_DICPU, F1A5N0_DICPU -> Nuclear pore
F0Z800_DICPU, F0Z958_DICPU, F0ZA26_DICPU, F0ZAD0_DICPU, F0ZAQ5_DICPU, F0ZAR4_DICPU, F0ZAW3_DICPU, F0ZBM8_DICPU, F0ZC08_DICPU, F0ZCB8_DICPU, F0ZDU1_DICPU, F0ZFF7_DICPU, F0ZFW1_DICPU, F0ZI44_DICPU, F0ZJT8_DICPU, F0ZKF5_DICPU, F0ZLV0_DICPU, F0ZP45_DICPU, F0ZP55_DICPU, F0ZRN7_DICPU, F0ZSF0_DICPU, F0ZT07_DICPU, F0ZTJ9_DICPU, F0ZUT6_DICPU, F0ZVP5_DICPU, F0ZVY7_DICPU, F0ZWU1_DICPU, F0ZX11_DICPU, F1A0T6_DICPU, F1A0T7_DICPU, F1A2R1_DICPU, F1A2Z2_DICPU, F1A524_DICPU, F1A5N0_DICPU -> Nuclear pore, and Nuclear RNA export factor
F0Z958_DICPU, F0ZA26_DICPU, F0ZAQ5_DICPU, F0ZAR4_DICPU, F0ZAW3_DICPU, F0ZBM8_DICPU, F0ZC08_DICPU, F0ZCB8_DICPU, F0ZDU1_DICPU, F0ZFF7_DICPU, F0ZFW1_DICPU, F0ZI44_DICPU, F0ZJT8_DICPU, F0ZKF5_DICPU, F0ZLV0_DICPU, F0ZP45_DICPU, F0ZP55_DICPU, F0ZRN7_DICPU, F0ZSF0_DICPU, F0ZT07_DICPU, F0ZTJ9_DICPU, F0ZUT6_DICPU, F0ZVP5_DICPU, F0ZVY7_DICPU, F0ZWU1_DICPU, F1A0T6_DICPU, F1A2R1_DICPU, F1A2Z2_DICPU, F1A524_DICPU -> Structural constituent of nuclear pore, and Nuclear transport factor 2 (NTF2) domain
F0Z958_DICPU, F0ZA26_DICPU, F0ZAQ5_DICPU, F0ZAR4_DICPU, F0ZAW3_DICPU, F0ZC08_DICPU, F0ZDU1_DICPU, F0ZFF7_DICPU, F0ZFW1_DICPU, F0ZI44_DICPU, F0ZJT8_DICPU, F0ZKF5_DICPU, F0ZLV0_DICPU, F0ZP45_DICPU, F0ZP55_DICPU, F0ZRN7_DICPU, F0ZSF0_DICPU, F0ZT07_DICPU, F0ZUT6_DICPU, F1A2R1_DICPU, F1A2Z2_DICPU, F1A524_DICPU -> Structural constituent of nuclear pore, and Nuclear pore outer ring
F0Z958_DICPU, F0ZA26_DICPU, F0ZAQ5_DICPU, F0ZAW3_DICPU, F0ZDU1_DICPU, F0ZFF7_DICPU, F0ZFW1_DICPU, F0ZJT8_DICPU, F0ZKF5_DICPU, F0ZLV0_DICPU, F0ZP45_DICPU, F0ZP55_DICPU, F0ZRN7_DICPU, F0ZT07_DICPU, F1A2R1_DICPU, F1A2Z2_DICPU, F1A524_DICPU -> Structural constituent of nuclear pore, and Nuclear pore outer ring
F0Z958_DICPU, F0ZA26_DICPU, F0ZAQ5_DICPU, F0ZAW3_DICPU, F0ZDU1_DICPU, F0ZFF7_DICPU, F0ZFW1_DICPU, F0ZJT8_DICPU, F0ZKF5_DICPU, F0ZLV0_DICPU, F0ZP55_DICPU, F0ZRN7_DICPU -> Nuclear pore outer ring, and Nuclear pore inner ring
F0ZFF7_DICPU, F0ZFW1_DICPU, F0ZJT8_DICPU, F0ZKF5_DICPU, F0ZLV0_DICPU, F0ZP55_DICPU, F0ZRN7_DICPU -> Nuclear pore outer ring
F0Z958_DICPU, F0ZA26_DICPU, F0ZAQ5_DICPU, F0ZAW3_DICPU, F0ZDU1_DICPU -> Nuclear pore inner ring, and Nuclear pore organization
F0ZBM8_DICPU, F0ZCB8_DICPU, F0ZTJ9_DICPU, F0ZVP5_DICPU, F0ZVY7_DICPU -> Nuclear transport factor 2 (NTF2) domain
F0Z8W1_DICPU, F0Z9T8_DICPU, F0ZA68_DICPU, F0ZAJ9_DICPU, F0ZBP2_DICPU, F0ZC00_DICPU, myoC, F0ZFN6_DICPU, F0ZH35_DICPU, F0ZIU1_DICPU, F0ZKH7_DICPU, F0ZLI7_DICPU, F0ZLZ7_DICPU, F0ZM73_DICPU, F0ZM78_DICPU, F0ZM82_DICPU, F0ZMD5_DICPU, F0ZMI0_DICPU, F0ZNM5_DICPU, F0ZQ25_DICPU, F0ZRE3_DICPU, F0ZU50_DICPU, F0ZWK5_DICPU, F0ZXC5_DICPU, F0ZZ65_DICPU, F1A079_DICPU, F1A0D6_DICPU, F1A0N9_DICPU, F1A1T3_DICPU, F1A2I4_DICPU, F1A347_DICPU, F1A4J7_DICPU, F1A4M4_DICPU -> EF-hand, calcium binding motif, and Calcium-mediated signaling
F0Z8W1_DICPU, F0Z9T8_DICPU, F0ZA68_DICPU, myoC, F0ZFN6_DICPU, F0ZH35_DICPU, F0ZKH7_DICPU, F0ZLI7_DICPU, F0ZM78_DICPU, F0ZMI0_DICPU, F0ZNM5_DICPU, F0ZRE3_DICPU, F0ZU50_DICPU, F0ZWK5_DICPU, F0ZZ65_DICPU, F1A079_DICPU, F1A0D6_DICPU, F1A0N9_DICPU, F1A1T3_DICPU, F1A2I4_DICPU, F1A347_DICPU, F1A4M4_DICPU -> EF-hand, calcium binding motif, and Calcium-mediated signaling
F0Z672_DICPU, F0Z6U9_DICPU, F0Z8F6_DICPU, F0Z935_DICPU, F0ZB72_DICPU, ranB, F0ZDP8_DICPU, F0ZE77_DICPU, F0ZF85_DICPU, F0ZG98_DICPU, ranA, F0ZGA1_DICPU, F0ZM18_DICPU, F0ZP62_DICPU, F0ZPK1_DICPU, F0ZSY2_DICPU, F0ZUP1_DICPU, F1A097_DICPU, F1A118_DICPU, F1A406_DICPU, F1A5Q7_DICPU -> Nucleocytoplasmic carrier activity, and Importin-beta N-terminal domain
F0Z6U9_DICPU, F0Z8F6_DICPU, F0Z935_DICPU, ranB, F0ZDP8_DICPU, F0ZE77_DICPU, F0ZG98_DICPU, ranA, F0ZGA1_DICPU, F0ZM18_DICPU, F0ZPK1_DICPU, F0ZSY2_DICPU, F0ZUP1_DICPU, F1A097_DICPU, F1A406_DICPU, F1A5Q7_DICPU -> Mixed, incl. Importin-beta N-terminal domain, and Ran GTPase
F0Z8F6_DICPU, F0Z935_DICPU, ranB, F0ZDP8_DICPU, F0ZE77_DICPU, F0ZG98_DICPU, ranA, F0ZPK1_DICPU, F0ZSY2_DICPU, F1A097_DICPU, F1A5Q7_DICPU -> Importin-beta N-terminal domain, and Ran GTPase
F0Z8F6_DICPU, ranB, F0ZDP8_DICPU, ranA, F0ZSY2_DICPU -> Ran GTPase, and Exportin 1-like protein
F0Z9T8_DICPU, F0ZA68_DICPU, F0ZFN6_DICPU, F0ZKH7_DICPU, F0ZLI7_DICPU, F0ZM78_DICPU, F0ZNM5_DICPU, F0ZRE3_DICPU, F1A079_DICPU, F1A1T3_DICPU -> Mixed, incl. Calcineurin complex, and Recoverin family
F0Z9T8_DICPU, F0ZA68_DICPU, F0ZKH7_DICPU, F0ZLI7_DICPU, F1A1T3_DICPU -> Calcineurin complex, and FKBP-type peptidyl-prolyl cis-trans isomerase
F0Z869_DICPU, F0ZAE6_DICPU, F0ZAH8_DICPU, F0ZCV1_DICPU, F0ZDT1_DICPU, F0ZHJ1_DICPU, F0ZI81_DICPU, F0ZJI3_DICPU, F0ZKU2_DICPU, F0ZP41_DICPU, F0ZPS4_DICPU, F0ZUF4_DICPU, F0ZYM9_DICPU, F1A1A9_DICPU, F1A332_DICPU, F1A378_DICPU, F1A4U3_DICPU -> Gene silencing by RNA, and TRAMP complex
F0Z869_DICPU, F0ZAH8_DICPU, F0ZCV1_DICPU, F0ZDT1_DICPU, F0ZHJ1_DICPU, F0ZI81_DICPU, F0ZKU2_DICPU, F0ZP41_DICPU, F0ZPS4_DICPU, F0ZUF4_DICPU, F1A1A9_DICPU, F1A4U3_DICPU -> Post-transcriptional gene silencing, and RNA-directed RNA polymerase complex
F0ZAH8_DICPU, F0ZCV1_DICPU, F0ZHJ1_DICPU, F0ZKU2_DICPU, F0ZP41_DICPU, F1A1A9_DICPU -> Post-transcriptional gene silencing, and Regulation of post-transcriptional gene silencing
F0ZAE6_DICPU, F0ZJI3_DICPU, F0ZYM9_DICPU, F1A332_DICPU, F1A378_DICPU -> TRAMP complex
F0Z6K9_DICPU, F0ZBP4_DICPU, F0ZD14_DICPU, F0ZGZ8_DICPU, F0ZHV0_DICPU, F0ZIS9_DICPU, F0ZM77_DICPU, F0ZMT0_DICPU, F0ZMT1_DICPU, F0ZT62_DICPU, F0ZTE5_DICPU, F0ZZ18_DICPU, F0ZZZ9_DICPU, F1A0F6_DICPU, F1A1E6_DICPU -> WNT ligand biogenesis and trafficking, and Programmed cell death protein 2, C-terminal
F0ZGZ8_DICPU, F0ZHV0_DICPU, F0ZIS9_DICPU, F0ZT62_DICPU, F0ZZZ9_DICPU, F1A0F6_DICPU -> Programmed cell death protein 2, C-terminal, and WNT ligand biogenesis and trafficking
F0ZD14_DICPU, F0ZMT0_DICPU, F0ZMT1_DICPU, F0ZTE5_DICPU, F0ZZ18_DICPU, F1A1E6_DICPU -> Mixed, incl. WNT ligand biogenesis and trafficking, and Pumilio, RNA binding domain
F0Z7G4_DICPU, F0ZB86_DICPU, F0ZBG4_DICPU, F0ZBU0_DICPU, F0ZGI6_DICPU, F0ZGV6_DICPU, F0ZI09_DICPU, F0ZJT2_DICPU, F0ZTX0_DICPU, F1A1U1_DICPU, F1A1U3_DICPU -> Mixed, incl. THUMP domain, and tRNA-uridine aminocarboxypropyltransferase activity
F0Z7G4_DICPU, F0ZBU0_DICPU, F0ZJT2_DICPU, F0ZTX0_DICPU, F1A1U3_DICPU -> THUMP domain, and tRNA pseudouridine synthase activity
F0Z847_DICPU, F0ZB16_DICPU, F0ZBE0_DICPU, F0ZFE4_DICPU, F0ZN72_DICPU, F0ZPL9_DICPU, F0ZQ72_DICPU, F0ZQN9_DICPU, F1A0H5_DICPU, F1A0M9_DICPU, F1A5K8_DICPU, F1A5R8_DICPU -> Mixed, incl. tRNA-splicing ligase complex, and RNA repair pathway DNA polymerase beta
F0Z847_DICPU, F0ZBE0_DICPU, F0ZFE4_DICPU, F0ZQN9_DICPU, F1A5K8_DICPU -> tRNA-splicing ligase complex
F0Z6U4_DICPU, F0Z7M9_DICPU, F0Z7R3_DICPU, F0ZEX3_DICPU, F0ZGR0_DICPU, F0ZH64_DICPU, F0ZHF0_DICPU, F0ZHI1_DICPU, F0ZJJ1_DICPU, F0ZKL6_DICPU, F0ZKV7_DICPU, F0ZLU1_DICPU, F0ZMH7_DICPU, F0ZRI7_DICPU, F0ZVF9_DICPU, F0ZZ16_DICPU, F0ZZ59_DICPU -> Mixed, incl. Rescue of stalled ribosome, and TCF25/Rqc1
F0Z7M9_DICPU, F0ZEX3_DICPU, F0ZHF0_DICPU, F0ZHI1_DICPU, F0ZKL6_DICPU, F0ZKV7_DICPU, F0ZMH7_DICPU, F0ZVF9_DICPU, F0ZZ16_DICPU, F0ZZ59_DICPU -> Rescue of stalled ribosome, and TCF25/Rqc1
F0ZEX3_DICPU, F0ZHF0_DICPU, F0ZHI1_DICPU, F0ZKV7_DICPU, F0ZZ16_DICPU -> Rescue of stalled ribosome, and TRP channels
F0Z6U4_DICPU, F0Z7R3_DICPU, F0ZGR0_DICPU, F0ZJJ1_DICPU, F0ZRI7_DICPU -> Mixed, incl. Positive regulation of cell population proliferation, and HIT zinc finger
F0Z645_DICPU, F0Z6R3_DICPU, F0Z799_DICPU, F0Z7S5_DICPU, F0Z8F7_DICPU, F0Z8V6_DICPU, F0ZD34_DICPU, F0ZDT6_DICPU, F0ZF28_DICPU, F0ZFA1_DICPU, F0ZIS2_DICPU, F0ZKL7_DICPU, F0ZUI5_DICPU, F0ZUP2_DICPU, F0ZVB2_DICPU, F0ZVQ2_DICPU, F0ZWE8_DICPU, F0ZWS3_DICPU, F0ZXW3_DICPU, F0ZY75_DICPU, F1A3F3_DICPU, F1A521_DICPU -> Mixed, incl. DOMON domain, and Maf-like protein
F0Z645_DICPU, F0Z6R3_DICPU, F0Z799_DICPU, F0Z8F7_DICPU, F0ZD34_DICPU, F0ZDT6_DICPU, F0ZIS2_DICPU, F0ZUI5_DICPU, F0ZWE8_DICPU, F0ZWS3_DICPU, F0ZY75_DICPU -> Mixed, incl. Possible catecholamine-binding domain present in a variety of eukaryotic proteins., and DUSP-like superfamily
F0Z8F7_DICPU, F0ZDT6_DICPU, F0ZWE8_DICPU, F0ZWS3_DICPU, F0ZY75_DICPU -> DUSP-like superfamily, and Rab-GTPase-TBC domain
F0Z8W1_DICPU, myoC, F0ZH35_DICPU, F0ZMI0_DICPU, F0ZU50_DICPU, F0ZWK5_DICPU, F0ZZ65_DICPU, F1A0D6_DICPU, F1A0N9_DICPU, F1A2I4_DICPU, F1A347_DICPU -> Mixed, incl. Positive regulation of ATP-dependent activity, and Mir domain superfamily
F0Z8W1_DICPU, F0ZH35_DICPU, F0ZMI0_DICPU, F0ZU50_DICPU, F1A0N9_DICPU, F1A347_DICPU -> Mixed, incl. Positive regulation of ATP-dependent activity, and Mir domain superfamily
F0Z7S5_DICPU, F0Z8V6_DICPU, F0ZF28_DICPU, F0ZFA1_DICPU, F0ZUP2_DICPU, F0ZVB2_DICPU, F0ZXW3_DICPU -> Mixed, incl. Maf-like protein, and Transmembrane monodehydroascorbate reductase activity
ABCG34, F0ZF12_DICPU, F0ZF32_DICPU, F0ZFV3_DICPU, F0ZGR7_DICPU, F0ZI85_DICPU, F0ZIP6_DICPU, F0ZMN8_DICPU, F0ZP57_DICPU, F0ZS19_DICPU, ABCG18, ABCG2, F0ZVH5_DICPU, F0ZW76_DICPU, F0ZX42_DICPU, F0ZYA6_DICPU, F0ZYG9_DICPU, F1A194_DICPU, F1A2C3_DICPU, F1A4N0_DICPU, dstB -> Mixed, incl. Endosomal lumen acidification, and Putative transcriptional regulator CudA-like
ABCG34, F0ZF12_DICPU, F0ZFV3_DICPU, ABCG2, F0ZVH5_DICPU, F0ZW76_DICPU, F0ZX42_DICPU, F0ZYA6_DICPU, F1A194_DICPU, F1A4N0_DICPU, dstB -> Mixed, incl. Endosomal lumen acidification, and Positive regulation of intracellular protein transport
